MapMan bin: Cellular respiration > tricarboxylic acid cycle > succinate dehydrogenase complex > components > iron-sulphur component SDH2
Species: Miscanthus sinensis
Database: MapMan bin assignment (PLAZA 5.0)
Identifier: 2.3.6.1.2
Parent bin: Cellular respiration > tricarboxylic acid cycle > succinate dehydrogenase complex > components

Genes assigned to this bin (2):
- Misin07G188600
- Misin13G016100
